# Achn057971 targets (part 1 of 3)

Organism: Actinidia chinensis
Source: PlantRegMap
Method: promoter scan with the factor's binding motif, no further support

Genes with the motif in their promoter (5492):
Achn000011, Achn000121, Achn000181, Achn000191, Achn000401, Achn000511, Achn000521, Achn000551, Achn000591, Achn000801, Achn000881, Achn000971, Achn001031, Achn001101, Achn001181, Achn001241, Achn001301, Achn001351, Achn001361, Achn001411, Achn001511, Achn001571, Achn001791, Achn001801, Achn001891,
Achn001961, Achn001971, Achn002081, Achn002231, Achn002341, Achn002401, Achn002481, Achn002511, Achn002531, Achn002541, Achn002561, Achn002641, Achn003011, Achn003211, Achn003331, Achn003371, Achn003431, Achn003531, Achn003611, Achn003621, Achn003651, Achn003691, Achn003701, Achn003771, Achn003791,
Achn003821, Achn003831, Achn003851, Achn003871, Achn003971, Achn003991, Achn004021, Achn004041, Achn004061, Achn004111, Achn004231, Achn004321, Achn004361, Achn004731, Achn004971, Achn005081, Achn005111, Achn005121, Achn005171, Achn005241, Achn005291, Achn005321, Achn005361, Achn005411, Achn005671,
Achn005681, Achn005761, Achn005851, Achn005921, Achn005961, Achn005981, Achn006151, Achn006201, Achn006261, Achn006301, Achn006321, Achn006331, Achn006381, Achn006391, Achn006451, Achn006501, Achn006541, Achn006551, Achn006601, Achn006681, Achn006701, Achn006721, Achn006851, Achn006901, Achn006941,
Achn006981, Achn007011, Achn007071, Achn007111, Achn007181, Achn007191, Achn007261, Achn007271, Achn007421, Achn007431, Achn007511, Achn007541, Achn007581, Achn007611, Achn007681, Achn007691, Achn007851, Achn007861, Achn007931, Achn007941, Achn008121, Achn008191, Achn008331, Achn008341, Achn008361,
Achn008421, Achn008591, Achn008941, Achn008971, Achn008981, Achn009131, Achn009181, Achn009351, Achn009371, Achn009421, Achn009501, Achn009581, Achn009711, Achn009751, Achn009841, Achn009881, Achn009991, Achn010001, Achn010061, Achn010131, Achn010141, Achn010281, Achn010311, Achn010341, Achn010351,
Achn010401, Achn010461, Achn010501, Achn010531, Achn010561, Achn010601, Achn010731, Achn010871, Achn010921, Achn011041, Achn011081, Achn011101, Achn011181, Achn011361, Achn011381, Achn011431, Achn011441, Achn011511, Achn011711, Achn011781, Achn011801, Achn011831, Achn011861, Achn012241, Achn012411,
Achn012461, Achn012491, Achn012561, Achn012601, Achn012671, Achn012841, Achn012851, Achn012861, Achn012921, Achn012971, Achn012991, Achn013071, Achn013141, Achn013151, Achn013171, Achn013181, Achn013201, Achn013251, Achn013291, Achn013301, Achn013341, Achn013391, Achn013451, Achn013641, Achn013771,
Achn013791, Achn013811, Achn013981, Achn014081, Achn014211, Achn014221, Achn014361, Achn014411, Achn014431, Achn014741, Achn014751, Achn014941, Achn014951, Achn014981, Achn015031, Achn015051, Achn015091, Achn015151, Achn015181, Achn015341, Achn015461, Achn015531, Achn015551, Achn015581, Achn015601,
Achn015751, Achn015801, Achn015811, Achn015961, Achn015991, Achn016211, Achn016221, Achn016251, Achn016451, Achn016521, Achn016651, Achn016671, Achn016771, Achn016861, Achn016871, Achn016941, Achn016971, Achn017001, Achn017031, Achn017101, Achn017121, Achn017181, Achn017221, Achn017311, Achn017321,
Achn017391, Achn017411, Achn017461, Achn017511, Achn017551, Achn017621, Achn017711, Achn017721, Achn017791, Achn017961, Achn018001, Achn018021, Achn018101, Achn018181, Achn018251, Achn018261, Achn018311, Achn018481, Achn018521, Achn018541, Achn018631, Achn018651, Achn018851, Achn018871, Achn018991,
Achn019001, Achn019021, Achn019031, Achn019101, Achn019111, Achn019171, Achn019181, Achn019211, Achn019311, Achn019371, Achn019431, Achn019541, Achn019551, Achn019871, Achn019981, Achn020141, Achn020671, Achn020681, Achn020701, Achn020731, Achn020751, Achn020821, Achn020901, Achn020951, Achn020991,
Achn021251, Achn021541, Achn021581, Achn021601, Achn021611, Achn021631, Achn021791, Achn021811, Achn021871, Achn022271, Achn022301, Achn022311, Achn022341, Achn022491, Achn022551, Achn022751, Achn022771, Achn022801, Achn022931, Achn022971, Achn022981, Achn022991, Achn023021, Achn023091, Achn023221,
Achn023281, Achn023291, Achn023371, Achn023491, Achn023681, Achn023711, Achn023761, Achn023801, Achn023821, Achn023851, Achn023861, Achn023951, Achn023991, Achn024011, Achn024071, Achn024081, Achn024131, Achn024161, Achn024341, Achn024361, Achn024391, Achn024401, Achn024511, Achn024601, Achn024651,
Achn024741, Achn024771, Achn024931, Achn025031, Achn025071, Achn025081, Achn025091, Achn025161, Achn025171, Achn025181, Achn025201, Achn025351, Achn025481, Achn025531, Achn025661, Achn025701, Achn025841, Achn025851, Achn026121, Achn026161, Achn026241, Achn026281, Achn026461, Achn026471, Achn026521,
Achn026691, Achn026721, Achn026751, Achn026781, Achn026851, Achn026881, Achn026891, Achn026941, Achn027041, Achn027091, Achn027101, Achn027141, Achn027151, Achn027201, Achn027251, Achn027361, Achn027391, Achn027441, Achn027461, Achn027591, Achn027691, Achn027811, Achn027891, Achn028061, Achn028131,
Achn028331, Achn028341, Achn028531, Achn028571, Achn028671, Achn028691, Achn028701, Achn028751, Achn028841, Achn028881, Achn028901, Achn029131, Achn029241, Achn029371, Achn029431, Achn029521, Achn029761, Achn029821, Achn029831, Achn029841, Achn029901, Achn029941, Achn030051, Achn030281, Achn030381,
Achn030391, Achn030501, Achn030541, Achn030711, Achn030741, Achn030951, Achn031001, Achn031041, Achn031061, Achn031091, Achn031191, Achn031261, Achn031281, Achn031321, Achn031361, Achn031521, Achn031531, Achn031601, Achn031721, Achn031771, Achn031791, Achn031881, Achn031921, Achn031971, Achn032031,
Achn032211, Achn032271, Achn032321, Achn032541, Achn032661, Achn032821, Achn032921, Achn032931, Achn032941, Achn033101, Achn033171, Achn033311, Achn033401, Achn033491, Achn033571, Achn033611, Achn033631, Achn033691, Achn033721, Achn033781, Achn033851, Achn033921, Achn033941, Achn034111, Achn034121,
Achn034131, Achn034501, Achn034571, Achn034651, Achn034691, Achn034901, Achn035001, Achn035011, Achn035041, Achn035051, Achn035111, Achn035131, Achn035151, Achn035281, Achn035311, Achn035391, Achn035471, Achn035481, Achn035501, Achn035601, Achn035681, Achn035771, Achn035781, Achn035821, Achn035931,
Achn035961, Achn036041, Achn036121, Achn036181, Achn036341, Achn036501, Achn036561, Achn036731, Achn036781, Achn036831, Achn036861, Achn036931, Achn036951, Achn036961, Achn036981, Achn037071, Achn037091, Achn037141, Achn037201, Achn037211, Achn037261, Achn037461, Achn037541, Achn037611, Achn037641,
Achn037651, Achn037671, Achn037751, Achn037841, Achn037901, Achn038041, Achn038071, Achn038121, Achn038271, Achn038331, Achn038391, Achn038421, Achn038491, Achn038541, Achn038621, Achn038641, Achn038701, Achn038711, Achn038841, Achn038901, Achn038951, Achn038971, Achn039061, Achn039291, Achn039321,
Achn039371, Achn039401, Achn039651, Achn039661, Achn039671, Achn039801, Achn039881, Achn039921, Achn039951, Achn040081, Achn040201, Achn040291, Achn040411, Achn040521, Achn040561, Achn040571, Achn040591, Achn040631, Achn040761, Achn040811, Achn040921, Achn040951, Achn041001, Achn041291, Achn041311,
Achn041331, Achn041511, Achn041581, Achn041641, Achn041651, Achn041861, Achn041911, Achn041981, Achn042171, Achn042261, Achn042331, Achn042351, Achn042391, Achn042521, Achn042541, Achn042671, Achn042681, Achn042821, Achn043061, Achn043071, Achn043191, Achn043221, Achn043361, Achn043371, Achn043401,
Achn043451, Achn043481, Achn043531, Achn043781, Achn043811, Achn043951, Achn044071, Achn044131, Achn044201, Achn044341, Achn044461, Achn044661, Achn044681, Achn044721, Achn044761, Achn044771, Achn044791, Achn044821, Achn044861, Achn045141, Achn045151, Achn045181, Achn045341, Achn045361, Achn045471,
Achn045521, Achn045761, Achn045811, Achn045921, Achn045971, Achn045981, Achn046201, Achn046281, Achn046391, Achn046401, Achn046441, Achn046551, Achn046601, Achn046671, Achn046681, Achn046711, Achn047001, Achn047441, Achn047471, Achn047581, Achn047671, Achn047701, Achn047791, Achn047891, Achn047931,
Achn047971, Achn048121, Achn048201, Achn048241, Achn048251, Achn048261, Achn048291, Achn048451, Achn048541, Achn048601, Achn048641, Achn048651, Achn048691, Achn048911, Achn048941, Achn049041, Achn049241, Achn049281, Achn049311, Achn049381, Achn049551, Achn049561, Achn049591, Achn049631, Achn049661,
Achn049881, Achn049911, Achn050091, Achn050181, Achn050201, Achn050211, Achn050311, Achn050341, Achn050411, Achn050421, Achn050441, Achn050451, Achn050531, Achn050541, Achn050581, Achn050601, Achn050671, Achn050731, Achn050861, Achn050911, Achn051001, Achn051141, Achn051291, Achn051341, Achn051551,
Achn051561, Achn051571, Achn051641, Achn051721, Achn051741, Achn051831, Achn051851, Achn051931, Achn052011, Achn052081, Achn052091, Achn052131, Achn052211, Achn052291, Achn052361, Achn052411, Achn052421, Achn052481, Achn052611, Achn052631, Achn052661, Achn052711, Achn053141, Achn053161, Achn053211,
Achn053271, Achn053331, Achn053341, Achn053471, Achn053481, Achn053501, Achn053611, Achn053661, Achn053701, Achn053831, Achn053851, Achn053881, Achn053941, Achn053971, Achn054031, Achn054111, Achn054181, Achn054201, Achn054241, Achn054441, Achn054451, Achn054551, Achn054601, Achn054611, Achn054701,
Achn054721, Achn054841, Achn054921, Achn054941, Achn054981, Achn055051, Achn055151, Achn055161, Achn055171, Achn055221, Achn055231, Achn055261, Achn055291, Achn055381, Achn055411, Achn055421, Achn055431, Achn055481, Achn055521, Achn055531, Achn055571, Achn055681, Achn055691, Achn055751, Achn055801,
Achn055811, Achn055951, Achn055971, Achn056171, Achn056341, Achn056501, Achn056551, Achn056641, Achn056661, Achn056721, Achn056801, Achn056961, Achn057051, Achn057131, Achn057171, Achn057191, Achn057201, Achn057231, Achn057251, Achn057291, Achn057301, Achn057351, Achn057661, Achn057671, Achn057701,
Achn057771, Achn057831, Achn057911, Achn058151, Achn058211, Achn058241, Achn058421, Achn058441, Achn058501, Achn058521, Achn058571, Achn058651, Achn059001, Achn059011, Achn059021, Achn059061, Achn059081, Achn059171, Achn059231, Achn059511, Achn059601, Achn059631, Achn059651, Achn059731, Achn060081,
Achn060091, Achn060231, Achn060381, Achn060391, Achn060411, Achn060441, Achn060461, Achn060741, Achn060781, Achn060811, Achn060851, Achn060941, Achn060981, Achn061041, Achn061171, Achn061281, Achn061341, Achn061381, Achn061591, Achn061611, Achn061621, Achn061751, Achn061781, Achn061961, Achn062011,
Achn062091, Achn062151, Achn062161, Achn062241, Achn062301, Achn062411, Achn062441, Achn062451, Achn062601, Achn062741, Achn062771, Achn062781, Achn062821, Achn062881, Achn062891, Achn062951, Achn063061, Achn063091, Achn063151, Achn063211, Achn063231, Achn063321, Achn063401, Achn063421, Achn063461,
Achn063491, Achn063561, Achn063641, Achn063771, Achn063821, Achn063971, Achn064091, Achn064141, Achn064221, Achn064261, Achn064381, Achn064401, Achn064421, Achn064431, Achn064481, Achn064671, Achn064761, Achn064801, Achn064841, Achn064891, Achn065101, Achn065111, Achn065131, Achn065151, Achn065171,
Achn065241, Achn065391, Achn065411, Achn065621, Achn065761, Achn065801, Achn065931, Achn066011, Achn066141, Achn066191, Achn066311, Achn066361, Achn066471, Achn066541, Achn066561, Achn066571, Achn066721, Achn066771, Achn066851, Achn066901, Achn066941, Achn067001, Achn067021, Achn067071, Achn067081,
Achn067111, Achn067121, Achn067131, Achn067141, Achn067151, Achn067171, Achn067251, Achn067261, Achn067351, Achn067411, Achn067431, Achn067451, Achn067481, Achn067541, Achn067611, Achn067631, Achn067641, Achn067651, Achn067821, Achn067931, Achn067941, Achn068121, Achn068131, Achn068151, Achn068161,
Achn068231, Achn068251, Achn068291, Achn068301, Achn068371, Achn068411, Achn068471, Achn068521, Achn068531, Achn068601, Achn068621, Achn068631, Achn068651, Achn068721, Achn068741, Achn068821, Achn068841, Achn068941, Achn068961, Achn068981, Achn069091, Achn069251, Achn069291, Achn069341, Achn069371,
Achn069401, Achn069421, Achn069591, Achn069601, Achn069711, Achn069731, Achn069741, Achn069801, Achn069831, Achn069841, Achn069851, Achn069861, Achn069901, Achn069991, Achn070151, Achn070291, Achn070331, Achn070421, Achn070451, Achn070501, Achn070511, Achn070581, Achn070691, Achn070771, Achn070851,
Achn070941, Achn070951, Achn070961, Achn070981, Achn071061, Achn071071, Achn071501, Achn071611, Achn071991, Achn072091, Achn072101, Achn072151, Achn072421, Achn072451, Achn072571, Achn072711, Achn072731, Achn072751, Achn072821, Achn072891, Achn073011, Achn073031, Achn073291, Achn073331, Achn073351,
Achn073541, Achn073551, Achn073611, Achn073681, Achn073711, Achn073741, Achn073751, Achn073821, Achn073861, Achn073981, Achn074091, Achn074261, Achn074281, Achn074391, Achn074541, Achn074721, Achn074731, Achn074871, Achn074911, Achn075091, Achn075101, Achn075191, Achn075201, Achn075231, Achn075301,
Achn075311, Achn075431, Achn075631, Achn075661, Achn075711, Achn075731, Achn075761, Achn075831, Achn075871, Achn075881, Achn075921, Achn075951, Achn076021, Achn076171, Achn076211, Achn076251, Achn076271, Achn076281, Achn076381, Achn076391, Achn076441, Achn076451, Achn076461, Achn076491, Achn076591,
Achn076601, Achn076661, Achn076821, Achn076891, Achn077031, Achn077191, Achn077211, Achn077241, Achn077271, Achn077311, Achn077321, Achn077401, Achn077421, Achn077571, Achn077581, Achn077601, Achn077611, Achn077641, Achn077681, Achn077751, Achn077841, Achn077861, Achn077871, Achn077911, Achn077991,
Achn078011, Achn078081, Achn078181, Achn078201, Achn078331, Achn078411, Achn078451, Achn078511, Achn078521, Achn078531, Achn078581, Achn078621, Achn078631, Achn078661, Achn078671, Achn078731, Achn078931, Achn078981, Achn079221, Achn079231, Achn079311, Achn079331, Achn079491, Achn079541, Achn079671,
Achn079771, Achn079781, Achn079841, Achn079921, Achn079931, Achn079941, Achn080051, Achn080141, Achn080221, Achn080231, Achn080321, Achn080421, Achn080441, Achn080511, Achn080571, Achn080581, Achn080661, Achn080781, Achn080821, Achn081071, Achn081111, Achn081161, Achn081371, Achn081521, Achn081591,
Achn081871, Achn081991, Achn082021, Achn082031, Achn082071, Achn082081, Achn082151, Achn082251, Achn082391, Achn082431, Achn082471, Achn082531, Achn082571, Achn082611, Achn082681, Achn082731, Achn082751, Achn082901, Achn083071, Achn083111, Achn083211, Achn083221, Achn083231, Achn083311, Achn083321,
Achn083371, Achn083381, Achn083461, Achn083511, Achn083571, Achn083631, Achn083691, Achn083701, Achn083711, Achn083751, Achn083781, Achn084041, Achn084181, Achn084241, Achn084261, Achn084291, Achn084671, Achn084691, Achn084711, Achn084721, Achn084791, Achn084841, Achn084881, Achn084971, Achn085061,
Achn085091, Achn085211, Achn085291, Achn085341, Achn085391, Achn085401, Achn085421, Achn085541, Achn085551, Achn085591, Achn085701, Achn085731, Achn085781, Achn085791, Achn085911, Achn085921, Achn086031, Achn086331, Achn086351, Achn086361, Achn086471, Achn086541, Achn086671, Achn086721, Achn086761,
Achn086891, Achn086941, Achn087001, Achn087021, Achn087041, Achn087061, Achn087141, Achn087281, Achn087351, Achn087411, Achn087431, Achn087441, Achn087541, Achn087581, Achn087741, Achn087751, Achn087861, Achn088031, Achn088081, Achn088171, Achn088351, Achn088431, Achn088551, Achn088661, Achn088711,
Achn088761, Achn088871, Achn089021, Achn089051, Achn089181, Achn089191, Achn089201, Achn089261, Achn089411, Achn089421, Achn089491, Achn089541, Achn089561, Achn089741, Achn089961, Achn090101, Achn090191, Achn090311, Achn090421, Achn090521, Achn090531, Achn090661, Achn090711, Achn090751, Achn090881,
Achn091001, Achn091151, Achn091181, Achn091201, Achn091231, Achn091271, Achn091311, Achn091321, Achn091541, Achn091591, Achn091611, Achn091651, Achn091671, Achn091741, Achn091781, Achn092031, Achn092071, Achn092171, Achn092221, Achn092341, Achn092421, Achn092461, Achn092491, Achn092671, Achn092691,
Achn092711, Achn092741, Achn092781, Achn092851, Achn093111, Achn093201, Achn093421, Achn093681, Achn093701, Achn093851, Achn093921, Achn093951, Achn093961, Achn093991, Achn094001, Achn094061, Achn094121, Achn094181, Achn094191, Achn094301, Achn094451, Achn094571, Achn094631, Achn094771, Achn094921,
Achn095071, Achn095091, Achn095101, Achn095181, Achn095191, Achn095251, Achn095391, Achn095501, Achn095531, Achn095541, Achn095551, Achn095601, Achn095641, Achn095671, Achn095691, Achn095721, Achn095851, Achn095861, Achn096071, Achn096211, Achn096451, Achn096471, Achn096501, Achn096511, Achn096521,
Achn096541, Achn096651, Achn096661, Achn096721, Achn096731, Achn096751, Achn096791, Achn096841, Achn096911, Achn096921, Achn096991, Achn097031, Achn097071, Achn097081, Achn097321, Achn097401, Achn097601, Achn097611, Achn097821, Achn097851, Achn097871, Achn097931, Achn098001, Achn098091, Achn098141,
Achn098161, Achn098281, Achn098341, Achn098391, Achn098401, Achn098421, Achn098461, Achn098491, Achn098621, Achn098701, Achn098731, Achn098911, Achn098971, Achn099241, Achn099281, Achn099381, Achn099431, Achn099841, Achn099951, Achn100031, Achn100111, Achn100321, Achn100341, Achn100511, Achn100641,
Achn100721, Achn100841, Achn100861, Achn100871, Achn100891, Achn100961, Achn101031, Achn101081, Achn101591, Achn101651, Achn101681, Achn101831, Achn101881, Achn102081, Achn102121, Achn102261, Achn102271, Achn102341, Achn102421, Achn102511, Achn102591, Achn102901, Achn103001, Achn103091, Achn103101,
Achn103111, Achn103171, Achn103201, Achn103361, Achn103371, Achn103401, Achn103471, Achn103581, Achn103631, Achn103721, Achn103731, Achn103871, Achn103921, Achn103941, Achn104291, Achn104421, Achn104551, Achn104741, Achn104831, Achn105101, Achn105391, Achn105431, Achn105461, Achn105541, Achn105551,
Achn105761, Achn105861, Achn105871, Achn105881, Achn105891, Achn106011, Achn106081, Achn106201, Achn106251, Achn106371, Achn106431, Achn106451, Achn106461, Achn106491, Achn106541, Achn106631, Achn106641, Achn106731, Achn106761, Achn106891, Achn106941, Achn106971, Achn107081, Achn107101, Achn107111,
Achn107201, Achn107241, Achn107311, Achn107321, Achn107521, Achn107601, Achn107611, Achn107801, Achn107831, Achn107921, Achn107981, Achn108001, Achn108021, Achn108141, Achn108161, Achn108201, Achn108231, Achn108331, Achn108341, Achn108401, Achn108451, Achn108541, Achn108571, Achn108651, Achn108691,
Achn108701, Achn108711, Achn108721, Achn108861, Achn108901, Achn108921, Achn109081, Achn109111, Achn109221, Achn109251, Achn109281, Achn109331, Achn109341, Achn109371, Achn109411, Achn109471, Achn109541, Achn109571, Achn109721, Achn109801, Achn109941, Achn109981, Achn110071, Achn110341, Achn110471,
Achn110611, Achn110721, Achn110751, Achn110781, Achn110791, Achn110821, Achn110841, Achn110861, Achn110971, Achn111011, Achn111031, Achn111081, Achn111141, Achn111301, Achn111321, Achn111341, Achn111351, Achn111381, Achn111401, Achn111581, Achn111591, Achn111601, Achn111631, Achn111651, Achn111671,
Achn111741, Achn111751, Achn111781, Achn111801, Achn111871, Achn111891, Achn111901, Achn112021, Achn112121, Achn112131, Achn112231, Achn112281, Achn112421, Achn112501, Achn112551, Achn112581, Achn112661, Achn112741, Achn112781, Achn113011, Achn113181, Achn113191, Achn113351, Achn113371, Achn113401,
Achn113451, Achn113541, Achn113631, Achn113751, Achn113861, Achn113921, Achn113931, Achn113991, Achn114021, Achn114181, Achn114191, Achn114261, Achn114281, Achn114291, Achn114311, Achn114351, Achn114441, Achn114471, Achn114511, Achn114551, Achn114561, Achn114581, Achn114591, Achn114661, Achn114831,
Achn114841, Achn114931, Achn114991, Achn115081, Achn115131, Achn115301, Achn115401, Achn115471, Achn115521, Achn115661, Achn115671, Achn115741, Achn115801, Achn115821, Achn115841, Achn115851, Achn116091, Achn116101, Achn116111, Achn116131, Achn116151, Achn116231, Achn116271, Achn116291, Achn116301,
Achn116381, Achn116471, Achn116571, Achn116671, Achn116681, Achn116761, Achn116811, Achn116831, Achn116931, Achn117081, Achn117091, Achn117131, Achn117251, Achn117301, Achn117341, Achn117361, Achn117471, Achn117511, Achn117541, Achn117551, Achn117601, Achn117771, Achn117791, Achn117991, Achn118011,
Achn118061, Achn118071, Achn118091, Achn118201, Achn118251, Achn118271, Achn118391, Achn118411, Achn118501, Achn118641, Achn118691, Achn118741, Achn118911, Achn118941, Achn118991, Achn119181, Achn119441, Achn119611, Achn119661, Achn119711, Achn119741, Achn119921, Achn120001, Achn120031, Achn120041,
Achn120091, Achn120121, Achn120171, Achn120251, Achn120261, Achn120271, Achn120301, Achn120381, Achn120401, Achn120531, Achn120651, Achn120671, Achn120791, Achn120911, Achn120951, Achn120981, Achn121131, Achn121231, Achn121301, Achn121441, Achn121461, Achn121561, Achn121601, Achn121681, Achn121691,
Achn121781, Achn121851, Achn122031, Achn122051, Achn122211, Achn122311, Achn122321, Achn122331, Achn122571, Achn122621, Achn122671, Achn122831, Achn122841, Achn122891, Achn122991, Achn123031, Achn123051, Achn123231, Achn123261, Achn123301, Achn123441, Achn123491, Achn123521, Achn123771, Achn123791,
Achn123811, Achn123821, Achn124041, Achn124051, Achn124171, Achn124201, Achn124211, Achn124281, Achn124341, Achn124401, Achn124551, Achn124661, Achn124811, Achn124861, Achn124911, Achn124961, Achn125161, Achn125261, Achn125271, Achn125301, Achn125391, Achn125521, Achn125531, Achn125621, Achn125691,
Achn125731, Achn125761, Achn125791, Achn125871, Achn125881, Achn125891, Achn125911, Achn125951, Achn125971, Achn126011, Achn126081, Achn126121, Achn126131, Achn126141, Achn126171, Achn126211, Achn126251, Achn126261, Achn126361, Achn126551, Achn126721, Achn127061, Achn127391, Achn127401, Achn127461,
Achn127491, Achn127501, Achn127581, Achn127691, Achn127711, Achn127721, Achn127751, Achn127831, Achn128071, Achn128191, Achn128211, Achn128271, Achn128401, Achn128481, Achn128531, Achn128561, Achn128611, Achn128631, Achn128651, Achn128801, Achn128961, Achn128971, Achn129071, Achn129111, Achn129251,
Achn129261, Achn129291, Achn129311, Achn129321, Achn129331, Achn129341, Achn129351, Achn129441, Achn129541, Achn129741, Achn129891, Achn130101, Achn130121, Achn130221, Achn130251, Achn130351, Achn130371, Achn130381, Achn130431, Achn130451, Achn130581, Achn130661, Achn131131, Achn131271, Achn131321,
Achn131361, Achn131641, Achn131691, Achn131801, Achn131841, Achn131871, Achn131931, Achn131991, Achn132051, Achn132061, Achn132151, Achn132271, Achn132331, Achn132341, Achn132351, Achn132541, Achn132601, Achn132691, Achn132731, Achn132951, Achn133061, Achn133101, Achn133131, Achn133281, Achn133351
